CTP biosynthesis via de novo pathway in Neolewinella aquimaris

Class: Pyrimidine metabolism. Proteins placed by automatic annotation (unreviewed entries).

Sub-pathway: UDP from UMP (UMPK route)
Step 1 of 1: UMP kinase (EC 2.7.4.22). Genes: pyrH (GGR28_001755, A0A840EAV0)
  UMP + ATP = UDP + ADP [RHEA:24400]

Sub-pathway: CTP from UDP
Step 2 of 2: CTP synthase (glutamine hydrolyzing) (EC 6.3.4.2). Genes: pyrG (GGR28_000176, A0A840E1I1)
  UTP + L-glutamine + ATP + H2O = CTP + L-glutamate + ADP + phosphate + 2 H(+) [RHEA:26426]
  L-glutamine + H2O = L-glutamate + NH4(+) [RHEA:15889]
  UTP + NH4(+) + ATP = CTP + ADP + phosphate + 2 H(+) [RHEA:16597]
